Bacterial chemotaxis - Pyrococcus horikoshii
KEGG pathway pho02030
Organism: Pyrococcus horikoshii (Prokaryotes > Archaea > Methanobacteriota > Pyrococcus)
The steps and any description are KEGG's general ones. This genome's genes are matched to them by orthology.
Class: Cellular Processes > Cell motility

Interactions and regulation (reference wiring, genes placed by orthology):
* PH0484 [cheA] activates PH0482 [cheY] and PH0483 [cheB] by phosphorylation.
* PH0483 [cheB] activates and inhibits PH0443 [mcp] group (PH0443 [mcp], PH0479 [mcp], PH0491 [mcp], PH1852 [mcp]) by demethylation.
* PH0443 [mcp] group activates the complex of PH0478 [cheW] + PH0484 [cheA].
* PH0482 [cheY] dissociates from PH0487 [cheC]/PH0488 [cheC].
* PH0487 [cheC]/PH0488 [cheC] binds PH0490 [cheD].
* PH0490 [cheD] activates PH0443 [mcp] group.
* PH0481 [cheR] activates and inhibits PH0443 [mcp] group by methylation.

Genes:
* PH0443: 428aa long hypothetical methyl-accepting chemotaxis protein [K03406]
* PH0479: 277aa long hypothetical methyl-accepting chemotaxis protein [K03406]
* PH0491: 739aa long hypothetical chemotaxis protein [K03406]
* PH1852: 507aa long hypothetical methyl-accepting chemotaxis protein [K03406]
* PH0484: 766aa long hypothetical histidine kinase (cheA) [K03407; EC 2.7.13.3]
* PH0478: 145aa long hypothetical purine-binding chemotaxis protein (cheW) [K03408]
* PH0482: 120aa long hypothetical chemotaxis protein (cheY) [K03413]
* PH0487: 212aa long hypothetical protein [K03410]
* PH0488: 211aa long hypothetical protein [K03410]
* PH0483: 368aa long hypothetical protein-glutamate methylesterase [K03412; EC 3.1.1.61, 3.5.1.44]
* PH0490: 162aa long hypothetical protein [K03411; EC 3.5.1.44]
* PH0481: 280aa long hypothetical chemotaxis protein methyltransferase [K00575; EC 2.1.1.80]
